# Phytohormone action > signalling peptides > CRP (cysteine-rich-peptide) category > RALF/RALFL-peptide activity > RALF-peptide receptor (CrRLK1L)

Organism: Solanum tuberosum
Source: MapMan bin assignment (PLAZA 5.0)

Genes assigned to this bin (28):
- LOC102579134 (receptor-like protein kinase HERK 1)
- LOC102579370 (probable receptor-like protein kinase At4g39110)
- LOC102580989 (receptor-like protein kinase HERK 1)
- LOC102582561 (receptor-like protein kinase ANXUR1)
- LOC102586020 (probable receptor-like protein kinase At5g24010)
- LOC102587702 (receptor-like protein kinase HERK 1)
- LOC102588417 (receptor-like protein kinase FERONIA)
- LOC102589331 (receptor-like protein kinase HERK 1)
- LOC102592370 (receptor-like protein kinase HERK 1)
- LOC102596871 (receptor-like protein kinase HERK 1)
- LOC102598189 (probable receptor-like protein kinase At1g30570)
- LOC102598368 (receptor-like protein kinase THESEUS 1)
- LOC102601853 (receptor-like protein kinase FERONIA)
- LOC102602186 (receptor-like protein kinase FERONIA)
- LOC102604283 (receptor-like protein kinase HERK 1)
- LOC102604914 (probable receptor-like protein kinase At5g24010)
- LOC102605674 (receptor-like protein kinase FERONIA)
- LOC102606389 (receptor-like protein kinase HERK 1)
- PGSC0003DMG400001369
- PGSC0003DMG400007299
- PGSC0003DMG400007307
- PGSC0003DMG400016995
- PGSC0003DMG400024665
- PGSC0003DMG400025030
- PGSC0003DMG400026867
- PGSC0003DMG400040066
- PGSC0003DMG400043836
- PGSC0003DMG402019252

Identifier: 11.10.2.4.2
Parent bin: Phytohormone action > signalling peptides > CRP (cysteine-rich-peptide) category > RALF/RALFL-peptide activity
